Organism: Lotus japonicus
Source: MapMan bin assignment (PLAZA 5.0)

Genes assigned to this bin (4):
Lj1g0012759, Lj4g0007887, Lj5g0021824, Lj5g0024632

MapMan bin: RNA biosynthesis > RNA polymerase II-dependent transcription > transcription co-activation > SAGA complex > SPT recruitment module > component ADA1
Identifier: 15.3.4.3.3.2
Parent bin: RNA biosynthesis > RNA polymerase II-dependent transcription > transcription co-activation > SAGA complex > SPT recruitment module
